Pathway: Mycolic acid biosynthesis - Caldicellulosiruptor naganoensis
KEGG pathway cnag00074
Organism: Caldicellulosiruptor naganoensis (Prokaryotes > Bacteria > other Bacillota > Caldicellulosiruptor)
The steps and any description are KEGG's general ones. This genome's genes are matched to them by orthology.
Only part of this genome's gene assignments is listed here.
Class: Metabolism > Lipid metabolism

## Reactions
Malonyl-CoA + Acyl-carrier protein => Malonyl-[acyl-carrier protein]. Malonyl-CoA + Acyl-carrier protein <=> CoA + Malonyl-[acyl-carrier protein] (R01626, EC 2.3.1.39). Catalysed by [acyl-carrier-protein] S-malonyltransferase: fabD (OTJ99_001678).
Apo-[acyl-carrier protein] => Acyl-carrier protein. CoA + Apo-[acyl-carrier protein] <=> Adenosine 3',5'-bisphosphate + Acyl-carrier protein (R01625, EC 2.7.8.7). Catalysed by holo-[acyl-carrier protein] synthase: acpS (OTJ99_000805).
